Chorismate biosynthesis in Pseudescherichia vulneris NBRC 102420

Class: Metabolic intermediate biosynthesis. Proteins placed by automatic annotation (unreviewed entries).

Sub-pathway: chorismate from D-erythrose 4-phosphate and phosphoenolpyruvate
Step 1 of 7: 3-deoxy-7-phosphoheptulonate synthase (EC 2.5.1.54). Genes: aroF (EV102420_01_00090, A0A090UZB8), aroG (EV102420_13_01170, A0A090V224), aroH (EV102420_26_00450, A0A090V571)
  D-erythrose 4-phosphate + phosphoenolpyruvate + H2O = 7-phospho-2-dehydro-3-deoxy-D-arabino-heptonate + phosphate [RHEA:14717]
Step 2 of 7: 3-dehydroquinate synthase (EC 4.2.3.4). Genes: aroB (EV102420_16_00480, A0A090V7T2)
  7-phospho-2-dehydro-3-deoxy-D-arabino-heptonate = 3-dehydroquinate + phosphate [RHEA:21968]
Step 3 of 7: 3-dehydroquinate dehydratase (EC 4.2.1.10). Genes: aroQ (EV102420_09_02270, A0A090V4J9), aroQ (EV102420_08_00200, A0A090VR24)
  3-dehydroquinate = 3-dehydroshikimate + H2O [RHEA:21096]
Step 4 of 7: shikimate dehydrogenase (NADP(+)) (EC 1.1.1.25). Genes: aroE (EV102420_40_00030, A0A090V6E6)
  shikimate + NADP(+) = 3-dehydroshikimate + NADPH + H(+) [RHEA:17737]
Step 5 of 7: shikimate kinase (EC 2.7.1.71). Genes: aroK (EV102420_16_00490, A0A090V357), aroK (EV102420_12_00150, A0A090V5K7)
  shikimate + ATP = 3-phosphoshikimate + ADP + H(+) [RHEA:13121]
Step 6 of 7: 3-phosphoshikimate 1-carboxyvinyltransferase (EC 2.5.1.19). Genes: aroA (EV102420_14_00460, A0A090VUZ8)
  3-phosphoshikimate + phosphoenolpyruvate = 5-O-(1-carboxyvinyl)-3-phosphoshikimate + phosphate [RHEA:21256]
Step 7 of 7: chorismate synthase (EC 4.2.3.5). Genes: aroC (EV102420_07_01010, A0A090UZH0)
  5-O-(1-carboxyvinyl)-3-phosphoshikimate = chorismate + phosphate [RHEA:21020]
